Phospholipid metabolism in Methylosinus sporium

Class: Lipid metabolism. Proteins placed by automatic annotation (unreviewed entries).

Member: acyl phosphate:glycerol-3-phosphate acyltransferase (EC 2.3.1.275). Genes: plsY (C5689_17480, A0A2U1SLT5)
  an acyl phosphate + sn-glycerol 3-phosphate = a 1-acyl-sn-glycero-3-phosphate + phosphate [RHEA:34075]
Member: phosphate acyltransferase (EC 2.3.1.274). Genes: plsX (C5689_15265, A0A2U1SN45)
  a fatty acyl-[ACP] + phosphate = an acyl phosphate + holo-[ACP] [RHEA:42292]
